Pathway: Virion - Ebolavirus, Lyssavirus and Morbillivirus - Aethina tumida (small hive beetle)
KEGG pathway atd03265
Organism: Aethina tumida (small hive beetle) (Eukaryotes > Animals > Insects > Coleoptera)
Derived from the reference map by orthology, which does not show that the pathway is active here.
Class: Genetic Information Processing > Information processing in viruses

Genes
* 109608953: fasciclin-2 isoform X1 [K06491]
* 109594105: NPC intracellular cholesterol transporter 1 homolog 1b-like [K12385]
* Npc1a (109600317): NPC intracellular cholesterol transporter 1 isoform X2 [K12385]
